Organism: Oryza sativa ssp. indica
Source: MapMan bin assignment (PLAZA 5.0)

Genes assigned to this bin (2):
- OsR498G0306433400.01
- OsR498G0611510800.01

MapMan bin: Protein biosynthesis > ribosome biogenesis > large ribosomal subunit (LSU) > LSU proteome > component RPL13
Identifier: 17.1.2.1.13
Parent bin: Protein biosynthesis > ribosome biogenesis > large ribosomal subunit (LSU) > LSU proteome
